Organism: Dictyostelium discoideum

Inferred computationally, by protein orthology, from the curated human pathway; names of forms and residue numbers follow that pathway's proteins.

Steps in order:

Step 1: ALOX15 oxidises DPAn-3 to 17(S)-Hp-DPAn-3
Reaction: DPAn-3 + O2 => 17(S)-Hp-DPAn-3
Takes place in: cytosol
Catalyst: Homologues of ALOX15, arachidonate 15-lipoxygenase activity (EC 1.13.11.33)
Where:
  DPAn-3 = (7Z,10Z,13Z,16Z,19Z)-docosapentaenoate
  17(S)-Hp-DPAn-3 = (7Z,10Z,13Z,15E,17S,19Z)-17-hydroperoxydocosapentaenoate
  Homologues of ALOX15 = any of lipA(2-662), ALOX15 (DDB_G0275577)
PMID: 24576195, 23736886, 28980694
Next: step 2, step 4

Step 2: ALOX5 oxidises 17(S)-Hp-DPAn-3 to 7,17-diHp-DPAn-3
Reaction: O2 + 17(S)-Hp-DPAn-3 => 7,17-diHp-DPAn-3
Takes place in: cytosol
Catalyst: lipA(1-674), oxidoreductase activity, acting on single donors with incorporation of molecular oxygen (EC 1.13)
Where:
  7,17-diHp-DPAn-3 = (8E,10Z,13Z,15E,19Z)-7,17-bis(hydroperoxy)docosapentaenoate
PMID: 23736886
Next: step 3

Step 3: ALOX5 dehydrogenates 7,17-diHp-DPAn-3 to 7,8-epoxy,17-HDPAn-3
Reaction: 7,17-diHp-DPAn-3 + NADP+ => NADPH + 7,8-epoxy,17-HDPAn-3
Takes place in: cytosol
Catalyst: lipA(1-674), oxidoreductase activity, acting on single donors with incorporation of molecular oxygen (EC 1.13)
Where:
  7,8-epoxy,17-HDPAn-3 = 7,8-epoxy,17-hydroxy-(9E,11E,13Z,15E,19Z)-docosapentaenoate
PMID: 23736886

Step 4: ALOX5 dehydrogenates 17(S)-Hp-DPAn-3 to 16(S),17(S)-epoxy-DPAn-3
Reaction: 17(S)-Hp-DPAn-3 + NADP+ => NADPH + 16(S),17(S)-epoxy-DPAn-3
Takes place in: cytosol
Catalyst: lipA(1-674), oxidoreductase activity, acting on single donors with incorporation of molecular oxygen (EC 1.13)
Where:
  16(S),17(S)-epoxy-DPAn-3 = (16S,17S)-epoxy-(7Z,10Z,12E,14E,19Z)-docosapentaenoate
PMID: 24576195, 23736886, 28980694

Participating genes (2): DDB_G0275577, lipA

Pathway: Biosynthesis of DPAn-3-derived protectins and resolvins
Reactome R-DDI-9026286; GO: lipoxygenase pathway (GO:0019372)

Parent pathway: Biosynthesis of DPAn-3 SPMs

PMID: 28602942, 28408222, 23736886, 12391014